A KEGG organism pathway
Organism: Hyphococcus formosus (Prokaryotes > Bacteria > Alphaproteobacteria > Hyphococcus)
The steps and any description are KEGG's general ones. This genome's genes are matched to them by orthology.
Only part of this genome's gene assignments is listed here.

## Reactions
* 1,2-Dichloroethane => 2-Chloroethanol. 1,2-Dichloroethane + H2O <=> 2-Chloroethanol + Hydrochloric acid (R05284, EC 3.8.1.5). Catalysed by haloalkane dehalogenase: ABFZ83_04075.
* trans-1,3-Dichloropropene => trans-3-Chloro-2-propene-1-ol. trans-1,3-Dichloropropene + H2O <=> trans-3-Chloro-2-propene-1-ol + Hydrochloric acid (R05367, EC 3.8.1.5). Catalysed by haloalkane dehalogenase: ABFZ83_04075.
* trans-3-Chloro-2-propene-1-ol => trans-3-Chloroallyl aldehyde. trans-3-Chloro-2-propene-1-ol + NAD+ <=> trans-3-Chloroallyl aldehyde + NADH + H+ (R05233, EC 1.1.1.1). Catalysed by S-(hydroxymethyl)glutathione dehydrogenase / alcohol dehydrogenase: ABFZ83_05265.
* cis-1,3-Dichloropropene => cis-3-Chloro-2-propene-1-ol. cis-1,3-Dichloropropene + H2O <=> cis-3-Chloro-2-propene-1-ol + Hydrochloric acid (R05368, EC 3.8.1.5). Catalysed by haloalkane dehalogenase: ABFZ83_04075.
* cis-3-Chloro-2-propene-1-ol => cis-3-Chloroallyl aldehyde. cis-3-Chloro-2-propene-1-ol + NAD+ <=> cis-3-Chloroallyl aldehyde + NADH + H+ (R05234, EC 1.1.1.1). Catalysed by S-(hydroxymethyl)glutathione dehydrogenase / alcohol dehydrogenase: ABFZ83_05265.

The pathway described above: Chloroalkane and chloroalkene degradation - Hyphococcus formosus
KEGG pathway hfo00625
Class: Metabolism > Xenobiotics biodegradation and metabolism
